Cell cycle organisation > cytokinesis > cell-plate formation > protein kinase (alpha-AURORA/AUR)
Phyllostachys edulis, MapMan bin assignment (PLAZA 5.0)

Identifier: 13.4.2.1
Parent bin: Cell cycle organisation > cytokinesis > cell-plate formation

Genes assigned to this bin (2):
- PH02Gene06296
- PH02Gene14942
